Beta oxidation of odd-chain fatty acids (mitochondrial) in Haemonchus contortus
Subsystem of egg_c (haecon-GEM), a genome-scale metabolic model of Haemonchus contortus. It holds 10 reactions and 9 genes.

- FAD + heneicosanoyl-CoA → (2E)-heneicosenoyl-CoA + FADH2 in the mitochondria. MAR03170 (EC 1.3.8.7, 1.3.8.8, 1.3.8.9, 1.3.99.-), encoded by V3C99_007870 or V3C99_013637.
- (2E)-heneicosenoyl-CoA + H2O → 3-hydroxyheneicosanoyl-CoA in the mitochondria. MAR03171 (EC 4.2.1.17), encoded by V3C99_004001 and V3C99_005832 and V3C99_013974.
- 3-hydroxyheneicosanoyl-CoA + NAD+ → 3-oxoheneicosanoyl-CoA + H+ + NADH in the mitochondria. MAR03172 (EC 1.1.1.35, 1.1.1.211), encoded by V3C99_005832 and V3C99_009075 and V3C99_018939.
- 3-oxoheneicosanoyl-CoA + CoA → acetyl-CoA + nonadecanoyl-CoA in the mitochondria. MAR03173 (EC 2.3.1.16, 1.1.1.211), encoded by V3C99_000507 and V3C99_002456 and V3C99_005832.
- FAD + nonadecanoyl-CoA → (2E)-nonadecenoyl-CoA + FADH2 in the mitochondria. MAR03174 (EC 1.3.8.7, 1.3.8.8, 1.3.8.9, 1.3.99.-), encoded by V3C99_007870 or V3C99_013637.
- (2E)-nonadecenoyl-CoA + H2O → 3-hydroxynonadecanoyl-CoA in the mitochondria. MAR03175 (EC 4.2.1.17), encoded by V3C99_004001 and V3C99_005832 and V3C99_013974.
- 3-hydroxynonadecanoyl-CoA + NAD+ → 3-oxononadecanoyl-CoA + H+ + NADH in the mitochondria. MAR03176 (EC 1.1.1.35, 1.1.1.211), encoded by V3C99_005832 and V3C99_009075 and V3C99_018939.
- 3-oxononadecanoyl-CoA + CoA → acetyl-CoA + heptadecanoyl-CoA in the mitochondria. MAR03177 (EC 2.3.1.16, 1.1.1.211), encoded by V3C99_000507 and V3C99_002456 and V3C99_005832.
- (10Z)-heptadecenoyl-CoA + 7 CoA + 6 FAD + 7 H2O + 7 NAD+ → 7 acetyl-CoA + 6 FADH2 + 7 H+ + 7 NADH + propanoyl-CoA in the mitochondria. MAR03396, no gene assigned.
- 9-heptadecenoyl-CoA + 7 CoA + 6 FAD + 7 H2O + 7 NAD+ → 7 acetyl-CoA + 6 FADH2 + 7 H+ + 7 NADH + propanoyl-CoA in the mitochondria. MAR03397, no gene assigned.